Organism: Thiomicrorhabdus xiamenensis. Proteins placed by automatic annotation (unreviewed entries).

Sub-pathway: S-adenosylmethioninamine from S-adenosyl-L-methionine
Step 1 of 1: adenosylmethionine decarboxylase (EC 4.1.1.50). Genes: speD (HQN79_10575, A0A7D4SSY7)
  S-adenosyl-L-methionine + H(+) = S-adenosyl 3-(methylsulfanyl)propylamine + CO2 [RHEA:15981]

Pathway: S-adenosylmethioninamine biosynthesis (amine and polyamine biosynthesis) in Thiomicrorhabdus xiamenensis.
